Organism: Canis familiaris

Inferred computationally, by protein orthology, from the curated human pathway; names of forms and residue numbers follow that pathway's proteins.

Steps in order:

1. Dicer cleaves double-stranded RNA to yield double-stranded siRNA
Reaction: TARBP2,PRKRA RLC + Double-stranded RNA => TARBP2,PRKRA RLC:duplex siRNA
Takes place in: cytosol
Catalyst: TARBP2,PRKRA RLC, ribonuclease III activity (active unit: DICER1) (EC 3.1.26.3)
Where:
  TARBP2,PRKRA RLC = any of PRKRA:DICER1:AGO1,2,3,4, RISC loading complex
  PRKRA:DICER1:AGO1,2,3,4 = complex of PRKRA, DICER1, Argonaute
  Argonaute = any of AGO2, AGO1, AGO3
  RISC loading complex = complex of TARBP2, DICER1, Argonaute
  TARBP2,PRKRA RLC:duplex siRNA = any of PRKRA:DICER1:AGO1,2,3,4:duplex siRNA, RISC loading complex:duplex siRNA
  PRKRA:DICER1:AGO1,2,3,4:duplex siRNA = complex of duplex siRNA, PRKRA:DICER1:AGO1,2,3,4
  RISC loading complex:duplex siRNA = complex of duplex siRNA, RISC loading complex
Evidence (PubMed): 16424907, 12411504, 16357216, 16142218, 15973356, 23511973, 23661684, 12411505, 17452327, 23063653, 23251028, 23658827, 18178619, 20184375, 11201747, 22163034
Followed by: step 2
Leads on, in another pathway, to: Nonendonucleolytic RISC binds exactly matching target RNAs

2. Duplex siRNA is loaded into Argonaute
Reaction: TARBP2,PRKRA RLC:duplex siRNA => TARBP2,PRKRA:DICER1:Pre-RISC (siRNA)
Takes place in: cytosol
Where:
  TARBP2,PRKRA:DICER1:Pre-RISC (siRNA) = any of PRKRA:DICER1:Pre-RISC (siRNA), TARBP2:DICER1:Pre-RISC (siRNA)
  PRKRA:DICER1:Pre-RISC (siRNA) = complex of pre-RISC (siRNA), PRKRA, DICER1
  pre-RISC (siRNA) = any of AGO2:duplex siRNA, AGO1:duplex siRNA, AGO3:duplex siRNA
  AGO2:duplex siRNA = complex of duplex siRNA, AGO2
  AGO1:duplex siRNA = complex of duplex siRNA, AGO1
  AGO3:duplex siRNA = complex of AGO3, duplex siRNA
  TARBP2:DICER1:Pre-RISC (siRNA) = complex of TARBP2, pre-RISC (siRNA), DICER1
Evidence (PubMed): 22106413, 16357216, 19966796, 21726814, 16142218, 15973356, 23511973, 25793518, 23661684, 18178619, 18842624, 17531811, 20972213
Followed by: step 4, step 5, step 3

3. AGO2 cleaves passenger strand of duplex siRNA
Reaction: AGO2:duplex siRNA => AGO2:cleaved duplex siRNA
Takes place in: cytosol
Catalyst: AGO2:duplex siRNA, RNA endonuclease activity
Where:
  AGO2:cleaved duplex siRNA = complex of AGO2, duplex siRNA with cleaved passenger strand
Evidence (PubMed): 19401777, 22106413, 21552258, 17932509, 19966796, 18842624, 17531811, 18782830, 16271386, 15284456

4. Removal of siRNA passenger strand
Reaction: TARBP2,PRKRA:DICER1:Pre-RISC (siRNA) => TARBP2,PRKRA:DICER1:RISC (siRNA)
Takes place in: cytosol
Where:
  TARBP2,PRKRA:DICER1:RISC (siRNA) = any of PRKRA:DICER1:RISC (siRNA), TARBP2:DICER1:RISC (siRNA)
  PRKRA:DICER1:RISC (siRNA) = complex of RISC (siRNA), PRKRA, DICER1
  RISC (siRNA) = any of AGO2:siRNA, AGO1:siRNA, AGO3:siRNA
  AGO2:siRNA = complex of siRNA, AGO2
  AGO1:siRNA = complex of siRNA, AGO1
  AGO3:siRNA = complex of siRNA, AGO3
  TARBP2:DICER1:RISC (siRNA) = complex of TARBP2, RISC (siRNA), DICER1
Evidence (PubMed): 23661684, 19401777, 22106413, 19966796, 17932509, 18782830, 17531811, 16271386, 23511973

5. C3PO hydrolyzes cleaved passenger strand
Reaction: AGO2:cleaved duplex siRNA => AGO2:siRNA
Takes place in: cytosol
Catalyst: C3PO, RNA endonuclease activity
Where:
  C3PO = complex of 6 TSN, 2 TSNAX
Evidence (PubMed): 19401777, 22106413, 21552258, 17932509, 19966796, 18842624, 17531811, 18782830, 16271386, 15284456
Leads on, in another pathway, to: Endonucleolytic RISC hydrolyzes target RNAs; RISC binds inexactly matching target RNAs

Genes (8): AGO1, AGO2, AGO3, DICER1, PRKRA, TARBP2, TSN, TSNAX

Pathway: Small interfering RNA (siRNA) biogenesis
Reactome R-CFA-426486; GO: siRNA processing (GO:0030422)

Parent pathway: Gene Silencing by RNA

Evidence (PubMed): 19239886, 24388755, 15741316, 23511973, 19165215